Carbohydrate-active enzymes of one genome, by CAZy family (locus or protein name [GenBank protein]).
Glycoside Hydrolases (GH) in 17 proteins; GlycosylTransferases (GT) in 22 proteins; Polysaccharide Lyases (PL) in 2 proteins; Carbohydrate Esterases (CE) in 2 proteins; Carbohydrate-Binding Modules (CBM) in 6 proteins

GH1
  NCTC13811_02111 (LacG) [VEG28129.1]
  NCTC13811_02840 (BglA) [VEG29542.1]
GH13
  NCTC13811_00163 (TreA) [VEG24965.1]
  NCTC13811_01284 (MalA) [VEG26622.1]
GH32
  NCTC13811_01948 (ScrB) [VEG27760.1]
GH73
  NCTC13811_01716 (Atl_3) [VEG27382.1]
  NCTC13811_01561 (Atl_2) [VEG27168.1]
  NCTC13811_00738 (Atl_1) [VEG25618.1]
  NCTC13811_02558 [VEG29013.1]
  NCTC13811_02222 (Atl_4) [VEG28344.1]
  NCTC13811_00998 [VEG26072.1]
GH170
  NCTC13811_02770 [VEG29421.1]
GHnc
  NCTC13811_00006 [VEG24812.1]
  NCTC13811_02010 (SceD) [VEG27874.1]
  NCTC13811_01852 (YqbO) [VEG27637.1]
  NCTC13811_02484 (IsaA) [VEG28863.1]
  NCTC13811_01214 [VEG26482.1]
GT2
  NCTC13811_02582 (IcaA) [VEG29057.1]
  NCTC13811_00461 (YfdH) [VEG25232.1]
  NCTC13811_02479 (CrtQ) [VEG28853.1]
  NCTC13811_00359 (TagX) [VEG25132.1]
  NCTC13811_02831 [VEG29524.1]
GT4
  NCTC13811_00279 (Tage_1) [VEG25054.1]
  NCTC13811_02740 (CapL) [VEG29359.1]
  NCTC13811_00280 (Tage_2) [VEG25055.1]
  NCTC13811_02710 (Pimb_2) [VEG29299.1]
  NCTC13811_01173 (Pimb_1) [VEG26407.1]
  NCTC13811_00720 (Tage_3) [VEG25583.1]
  NCTC13811_02562 (GftA) [VEG29021.1]
GT8
  NCTC13811_02561 [VEG29019.1]
GT26
  NCTC13811_00355 (TagA) [VEG25128.1]
GT28
  NCTC13811_00699 (UgtP) [VEG25544.1]
  NCTC13811_01133 (MurG) [VEG26331.1]
GT51
  NCTC13811_01165 (PonA) [VEG26392.1]
  NCTC13811_01707 (MgT) [VEG27364.1]
  NCTC13811_01509 (SgtA) [VEG27072.1]
GT119
  NCTC13811_00797 (Ftsw_1) [VEG25731.1]
  NCTC13811_01997 (Ftsw_2) [VEG27850.1]
GTnc
  NCTC13811_02736 (Cap8H) [VEG29351.1]
PL8
  NCTC13811_02125 [VEG28154.1]
  NCTC13811_01596 (HylB) [VEG27221.1]
CE4
  NCTC13811_02584 (IcaB) [VEG29061.1]
CE9
  NCTC13811_00458 (NagA) [VEG25229.1]
CBM50
  NCTC13811_00512 (LysM) [VEG25283.1]
  NCTC13811_01193 (EbpS) [VEG26446.1]
  NCTC13811_02692 (SpA) [VEG29264.1]
  NCTC13811_00931 (XlyA) [VEG25940.1]
CBM50+CBM50
  NCTC13811_00384 (SsaA) [VEG25156.1]
CBM50+CBM50+CBM50
  NCTC13811_00152 (AmiD) [VEG24955.1]

Together, these records describe Staphylococcus aureus NCTC13811.